AGORA2 Enterococcus faecalis ERR1203931: Citric acid cycle
Organism: Enterococcus faecalis ERR1203931
7 reactions and 5 genes.

reaction | equation | compartment | EC | gene rule | PMID
CITL: Citrate Lyase | Citrate => Acetate + Oxaloacetate | cytosol | 4.1.3.6 | ERR1203931.contigs.RAST.CDS.1647 or ERR1203931.contigs.RAST.CDS.1646 or ERR1203931.contigs.RAST.CDS.1648 | -
MDH: Malate Dehydrogenase | L-malate + NAD+ <=> H+ + NADH + Oxaloacetate | cytosol | 1.1.1.299, 1.1.1.37 | ERR1203931.contigs.RAST.CDS.2638 | -
FRD2: fumarate reductase | Fumarate + Menaquinol 8 => Menaquinone 8 + Succinate | cytosol | 1.3.99.1 | unknown genes and ERR1203931.contigs.RAST.CDS.2364 and unknown genes | -
SUCD1: succinate dehydrogenase | FAD + Succinate <=> FADH2 + Fumarate | cytosol | 1.3.5.2 | ERR1203931.contigs.RAST.CDS.2364 | -
FRD3: fumarate reductase | 2-Demethylmenaquinol 8 + Fumarate => 2-Demethylmenaquinone 8 + Succinate | cytosol | 1.3.99.1 | unknown genes and ERR1203931.contigs.RAST.CDS.2364 | -
SUCDi: succinate dehydrogenase (irreversible) | Ubiquinone-8 + Succinate => Fumarate + Ubiquinol-8 | cytosol | 1.3.5.2 | unknown genes and ERR1203931.contigs.RAST.CDS.2364 | -
FRD7: fumarate reductase | Fumarate + Ubiquinol-8 => Ubiquinone-8 + Succinate | cytosol | 1.3.99.1 | - | -